# Chromatin organisation > nucleosome remodeling > ETL1 chromatin remodeling complex > ATPase component Etl1

Organism: Glycine max
Source: MapMan bin assignment (PLAZA 5.0)

Genes assigned to this bin (2):
- LOC100798038 (protein CHROMATIN REMODELING 19)
- LOC100806323 (protein CHROMATIN REMODELING 19)

Identifier: 12.4.6.1
Parent bin: Chromatin organisation > nucleosome remodeling > ETL1 chromatin remodeling complex
